Pyridoxine 5'-phosphate biosynthesis in Nocardioides glacieisoli

Class: Cofactor biosynthesis. Proteins placed by automatic annotation (unreviewed entries).

Sub-pathway: pyridoxine 5'-phosphate from D-erythrose 4-phosphate
Step 3 of 5: phosphoserine transaminase (EC 2.6.1.52). Genes: serC (EUA06_05385, A0A4Q2RTI3)
  O-phospho-L-serine + 2-oxoglutarate = 3-phosphooxypyruvate + L-glutamate [RHEA:14329]
  4-(phosphooxy)-L-threonine + 2-oxoglutarate = (R)-3-hydroxy-2-oxo-4-phosphooxybutanoate + L-glutamate [RHEA:16573]
